Pathway: Flagellar assembly - Mucilaginibacter daejeonensis
KEGG pathway mdj02040
Organism: Mucilaginibacter daejeonensis (Prokaryotes > Bacteria > Bacteroidota > Mucilaginibacter)
Genes are placed on KEGG's reference pathway by orthology. The organism may not use every step.
Class: Cellular Processes > Cell motility

[Genes]
  LLH06_03170: OmpA family protein [K02557]
  LLH06_05375: OmpA family protein [K02557]
  LLH06_06770: RNA polymerase sigma factor RpoD/SigA [K03086]
  rpoN (LLH06_09815): RNA polymerase factor sigma-54 [K03092]
